# Phytohormone action > signalling peptides > NCRP (non-cysteine-rich-peptide) category > IDL-peptide activity > IDA/IDL-peptide receptor (HAESA)

Organism: Allium sativum
Source: MapMan bin assignment (PLAZA 5.0)

Genes assigned to this bin (1):
- Asa5G01357

Identifier: 11.10.1.5.2
Parent bin: Phytohormone action > signalling peptides > NCRP (non-cysteine-rich-peptide) category > IDL-peptide activity
